Organism: Bradyrhizobium niftali. Proteins placed by automatic annotation (unreviewed entries).

Sub-pathway: 7,8-dihydroneopterin triphosphate from GTP
Step 1 of 1: GTP cyclohydrolase I (EC 3.5.4.16). Genes: folE (E4K65_11870, A0A4Y9M177)
  GTP + H2O = 7,8-dihydroneopterin 3'-triphosphate + formate + H(+) [RHEA:17473]

Pathway: 7,8-dihydroneopterin triphosphate biosynthesis (cofactor biosynthesis) in Bradyrhizobium niftali.
